Bacterial secretion system - Aristaeella lactis
KEGG pathway alac03070
Organism: Aristaeella lactis (Prokaryotes > Bacteria > Clostridia > Aristaeella)
Genes are placed on KEGG's reference pathway by orthology. The organism may not use every step.
Only part of this genome's gene assignments is listed here.
Class: Environmental Information Processing > Membrane transport

Gram-negative bacteria secrete a wide range of proteins whose functions include biogenesis of organelles, such as pilli and flagella, nutrient acquisition, virulence, and efflux of drugs and other toxins. Six distinct secretion systems have been shown to mediate protein export through the inner and outer membranes of Gram-negative bacteria. These pathways are highly conserved throughout the Gram-negative bacterial species. In Gram-positive bacteria, secreted proteins are commonly translocated across the single membrane by the Sec pathway or the two-arginine (Tat) pathway.

Genes:
  secA (JYE50_11690): preprotein translocase subunit SecA [K03070; EC 7.4.2.8]
  secD (JYE50_12900): preprotein translocase subunit SecD [K03072]
  secE (JYE50_05820): preprotein translocase subunit SecE [K03073]
  secF (JYE50_12895): preprotein translocase subunit SecF [K03074]
  secG (JYE50_01635): preprotein translocase subunit SecG [K03075]
  secY (JYE50_08495): preprotein translocase subunit SecY [K03076]
  ffh (JYE50_03140): signal recognition particle subunit SRP54 [K03106; EC 3.6.5.4]
  ftsY (JYE50_12835): fused signal recognition particle receptor [K03110]
  tatB (JYE50_08050): sec-independent protein translocase protein TatB [K03117]
  tatC (JYE50_08040): sec-independent protein translocase protein TatC [K03118]
  yajC (JYE50_03560): preprotein translocase subunit YajC [K03210]
